3,4-dihydroxybenzoate biosynthesis in Alteraurantiacibacter buctensis

Class: Aromatic compound metabolism. Proteins placed by automatic annotation (unreviewed entries).

Sub-pathway: 3,4-dihydroxybenzoate from 3-dehydroquinate
Step 2 of 2: 3-dehydroshikimate dehydratase (EC 4.2.1.118). Genes: GRI99_17005 (A0A844YYB5)
  3-dehydroshikimate = 3,4-dihydroxybenzoate + H2O [RHEA:24848]
